Organism: Glycine max
Source: MapMan bin assignment (PLAZA 5.0)

Genes assigned to this bin (2):
- LOC100802836 (malonyl-CoA decarboxylase, mitochondrial)
- LOC100807487 (malonyl-CoA decarboxylase, mitochondrial)

MapMan bin: Lipid metabolism > fatty acid biosynthesis > acetyl-CoA generation > malonyl-CoA decarboxylase
Identifier: 5.1.2.4
Parent bin: Lipid metabolism > fatty acid biosynthesis > acetyl-CoA generation
